# Amino acid metabolism > biosynthesis > aspartate family > aspartate-derived amino acids > methionine > salvage pathway > trifunctional methylthioribulose-1-phosphate dehydratase/enolase/phosphatase (DEP)

Organism: Calamus simplicifolius
Source: MapMan bin assignment (PLAZA 5.0)

Genes assigned to this bin (2):
- CALSI_Maker00013199
- CALSI_Maker00036834

Identifier: 4.1.2.2.6.4.4
Parent bin: Amino acid metabolism > biosynthesis > aspartate family > aspartate-derived amino acids > methionine > salvage pathway
